TRNA-queuosine biosynthesis in Bifidobacterium parmae

Class: tRNA modification. Proteins placed by automatic annotation (unreviewed entries).

Member: tRNA-guanosine(34) preQ1 transglycosylase (EC 2.4.2.29). Genes: tgt (Uis4E_0629, A0A2N5J4V3)
  7-aminomethyl-7-carbaguanine + guanosine(34) in tRNA = 7-aminomethyl-7-carbaguanosine(34) in tRNA + guanine [RHEA:24104]
